Photobacterium_phosphoreum_S48_bc43_testmultiplegenomes (TheMEMOLab/SalmonMicrobialGenomeAtlas_SMGA): Purine catabolism
Organism: Photobacterium phosphoreum
11 reactions and 18 genes.

1. Adenosine Deaminase, EC 3.5.4.4
   Adenosine + H2O + H+ => Inosine + Ammonium  (cytosol)
   Genes: Photobacterium_phosphoreum_S48_bc43__testmultiplegenomes.RAST.CDS.297

2. Purine-Nucleoside Phosphorylase (Inosine), EC 2.4.2.1, 2.4.2.15
   Inosine + phosphate <=> Hypoxanthine + alpha-D-Ribose 1-phosphate  (cytosol)
   Genes: Photobacterium_phosphoreum_S48_bc43__testmultiplegenomes.RAST.CDS.760 or Photobacterium_phosphoreum_S48_bc43__testmultiplegenomes.RAST.CDS.4815 or Photobacterium_phosphoreum_S48_bc43__testmultiplegenomes.RAST.CDS.2905 or Photobacterium_phosphoreum_S48_bc43__testmultiplegenomes.RAST.CDS.2643

3. Purine-Nucleoside Phosphorylase (Deoxyinosine), EC 2.4.2.1, 2.4.2.4
   Deoxyinosine + phosphate <=> 2-Deoxy-D-ribose 1-phosphate + Hypoxanthine  (cytosol)
   Genes: Photobacterium_phosphoreum_S48_bc43__testmultiplegenomes.RAST.CDS.4815 or Photobacterium_phosphoreum_S48_bc43__testmultiplegenomes.RAST.CDS.760 or Photobacterium_phosphoreum_S48_bc43__testmultiplegenomes.RAST.CDS.2643 or Photobacterium_phosphoreum_S48_bc43__testmultiplegenomes.RAST.CDS.2905

4. Purine-Nucleoside Phosphorylase (Deoxyadenosine), EC 2.4.2.1
   2-deoxyadenosine + phosphate <=> 2-Deoxy-D-ribose 1-phosphate + Adenine  (cytosol)
   Genes: Photobacterium_phosphoreum_S48_bc43__testmultiplegenomes.RAST.CDS.4815 or Photobacterium_phosphoreum_S48_bc43__testmultiplegenomes.RAST.CDS.760 or Photobacterium_phosphoreum_S48_bc43__testmultiplegenomes.RAST.CDS.2643 or Photobacterium_phosphoreum_S48_bc43__testmultiplegenomes.RAST.CDS.2905

5. Purine-Nucleoside Phosphorylase (Deoxyguanosine), EC 2.4.2.1, 2.4.2.4
   Deoxyguanosine + phosphate <=> 2-Deoxy-D-ribose 1-phosphate + Guanine  (cytosol)
   Genes: Photobacterium_phosphoreum_S48_bc43__testmultiplegenomes.RAST.CDS.2643 or Photobacterium_phosphoreum_S48_bc43__testmultiplegenomes.RAST.CDS.2905 or Photobacterium_phosphoreum_S48_bc43__testmultiplegenomes.RAST.CDS.4815 or Photobacterium_phosphoreum_S48_bc43__testmultiplegenomes.RAST.CDS.760

6. Guanine Deaminase, EC 3.5.4.3
   Guanine + H2O + H+ => Ammonium + Xanthine  (cytosol)
   Genes: Photobacterium_phosphoreum_S48_bc43__testmultiplegenomes.RAST.CDS.3489

7. xanthine phosphoribosyltransferase, EC 2.4.2.22, 2.4.2.8
   5-Phospho-alpha-D-ribose 1-diphosphate + Xanthine => Diphosphate + Xanthosine 5-phosphate  (cytosol)
   Genes: Photobacterium_phosphoreum_S48_bc43__testmultiplegenomes.RAST.CDS.950

8. Purine-Nucleoside Phosphorylase (Guanosine), EC 2.4.2.1, 2.4.2.15
   Guanosine + phosphate <=> Guanine + alpha-D-Ribose 1-phosphate  (cytosol)
   Genes: Photobacterium_phosphoreum_S48_bc43__testmultiplegenomes.RAST.CDS.2905 or Photobacterium_phosphoreum_S48_bc43__testmultiplegenomes.RAST.CDS.2643 or Photobacterium_phosphoreum_S48_bc43__testmultiplegenomes.RAST.CDS.760 or Photobacterium_phosphoreum_S48_bc43__testmultiplegenomes.RAST.CDS.4815

9. Ap5A hydrolase, EC 3.6.1.61
   P1,P5-Bis(5-adenosyl) pentaphosphate + H2O => ADP + ATP + 2 H+  (cytosol)
   Genes: Photobacterium_phosphoreum_S48_bc43__testmultiplegenomes.RAST.CDS.511

10. 5-Nucleotidase (IMP), EC 3.1.3.5, 3.1.3.99
   H2O + IMP => Inosine + phosphate  (cytosol)
   Genes: Photobacterium_phosphoreum_S48_bc43__testmultiplegenomes.RAST.CDS.3003 or (Photobacterium_phosphoreum_S48_bc43__testmultiplegenomes.RAST.CDS.4755 or Photobacterium_phosphoreum_S48_bc43__testmultiplegenomes.RAST.CDS.2456 or Photobacterium_phosphoreum_S48_bc43__testmultiplegenomes.RAST.CDS.4336 or Photobacterium_phosphoreum_S48_bc43__testmultiplegenomes.RAST.CDS.2787 or Photobacterium_phosphoreum_S48_bc43__testmultiplegenomes.RAST.CDS.4754) or (Photobacterium_phosphoreum_S48_bc43__testmultiplegenomes.RAST.CDS.836 or Photobacterium_phosphoreum_S48_bc43__testmultiplegenomes.RAST.CDS.3003 or Photobacterium_phosphoreum_S48_bc43__testmultiplegenomes.RAST.CDS.837 or Photobacterium_phosphoreum_S48_bc43__testmultiplegenomes.RAST.CDS.95)

11. Guanosine 5-Triphosphate Pyrophosphohydrolase
   GTP + H2O => GMP + H+ + Diphosphate  (cytosol)
   Genes: Photobacterium_phosphoreum_S48_bc43__testmultiplegenomes.RAST.CDS.3011

Genes: Photobacterium_phosphoreum_S48_bc43__testmultiplegenomes.RAST.CDS.297, Photobacterium_phosphoreum_S48_bc43__testmultiplegenomes.RAST.CDS.511, Photobacterium_phosphoreum_S48_bc43__testmultiplegenomes.RAST.CDS.3489, Photobacterium_phosphoreum_S48_bc43__testmultiplegenomes.RAST.CDS.3003, Photobacterium_phosphoreum_S48_bc43__testmultiplegenomes.RAST.CDS.4755, Photobacterium_phosphoreum_S48_bc43__testmultiplegenomes.RAST.CDS.2456, Photobacterium_phosphoreum_S48_bc43__testmultiplegenomes.RAST.CDS.4336, Photobacterium_phosphoreum_S48_bc43__testmultiplegenomes.RAST.CDS.2787, Photobacterium_phosphoreum_S48_bc43__testmultiplegenomes.RAST.CDS.4754, Photobacterium_phosphoreum_S48_bc43__testmultiplegenomes.RAST.CDS.836, Photobacterium_phosphoreum_S48_bc43__testmultiplegenomes.RAST.CDS.837, Photobacterium_phosphoreum_S48_bc43__testmultiplegenomes.RAST.CDS.95, Photobacterium_phosphoreum_S48_bc43__testmultiplegenomes.RAST.CDS.4815, Photobacterium_phosphoreum_S48_bc43__testmultiplegenomes.RAST.CDS.760, Photobacterium_phosphoreum_S48_bc43__testmultiplegenomes.RAST.CDS.2643, Photobacterium_phosphoreum_S48_bc43__testmultiplegenomes.RAST.CDS.2905, Photobacterium_phosphoreum_S48_bc43__testmultiplegenomes.RAST.CDS.950, Photobacterium_phosphoreum_S48_bc43__testmultiplegenomes.RAST.CDS.3011